Pathway: ABC transporters - Deefgea tanakiae
KEGG pathway dtk02010
Organism: Deefgea tanakiae (Prokaryotes > Bacteria > Betaproteobacteria > Deefgea)
Projected from a reference pathway through KEGG orthologs, so not all of it need apply to this organism.
Class: Environmental Information Processing > Membrane transport

The ATP-binding cassette (ABC) transporters form one of the largest known protein families, and are widespread in bacteria, archaea, and eukaryotes. They couple ATP hydrolysis to active transport of a wide variety of substrates such as ions, sugars, lipids, sterols, peptides, proteins, and drugs. The structure of a prokaryotic ABC transporter usually consists of three components; typically two integral membrane proteins each having six transmembrane segments, two peripheral proteins that bind and hydrolyze ATP, and a periplasmic (or lipoprotein) substrate-binding protein. Many of the genes for the three components form operons as in fact observed in many bacterial and archaeal genomes. On the other hand, in a typical eukaryotic ABC transporter, the membrane spanning protein and the ATP-binding protein are fused, forming a multi-domain protein with the membrane-spanning domain (MSD) and the nucleotide-binding domain (NBD).

[Interactions and regulation (reference wiring, genes placed by orthology)]
  Sulfate/Thiosulfate is linked to the complex of K4H28_08510 [cysA] + cysW + cysT + K4H28_08495 [cysP] (relation type not given).
  Orthophosphate is linked to the complex of pstB + pstA + pstC + pstS (relation type not given).
  Orthophosphoric monoester is linked to phnD (relation type not given).
  L-Glutamate/L-Aspartate is linked to the complex of K4H28_04000 [gltL] + K4H28_04010 [gltJ] + K4H28_04005 [gltK] + K4H28_04015 [gltI] (relation type not given).
  Spermidine/Putrescine is linked to the complex of K4H28_00520 [potA] + K4H28_00525 [potB] + K4H28_00530 [potC] + K4H28_00535 [potD] (relation type not given).
  Fe3+ is linked to the complex of K4H28_07520 [afuC] + K4H28_07525 [afuB] + K4H28_07530 [afuA] (relation type not given).
  Molybdate is linked to the complex of K4H28_11645 [modC] + modB + modA (relation type not given).
  Lipoprotein is linked to the complex of lolD + K4H28_06505 [lolC_E_F] (relation type not given).
  Lipopolysaccharide is linked to the complex of lptB + lptG + lptF (relation type not given).
  Heme is linked to the complex of ccmA + ccmB + ccmC (relation type not given).
  Maltose/Maltodextrin is linked to ugpC/K4H28_11895 [msmX] (relation type not given).
  Galactose oligosaccharide/Cyclomaltodextrin/Maltodextrin is linked to ugpC/K4H28_11895 [msmX] (relation type not given).
  L-Valine/L-Leucine/L-Isoleucine is linked to the complex of K4H28_08005 [livF] + K4H28_08010 [livG] + K4H28_08015 [livM] + K4H28_08020 [livH] + K4H28_05420 [livK]/K4H28_14410 [livK] (relation type not given).
  Melibiose/Raffinose/Isomaltotriose is linked to the complex of K4H28_11895 [msmX] + K4H28_02965 [msmG] + K4H28_02970 [msmF] + K4H28_02975 [msmE] (relation type not given).
  Mannitol/D-Sorbitol is linked to ugpC/K4H28_11895 [msmX] (relation type not given).
  D-Methionine is linked to the complex of K4H28_10295 [metN] + K4H28_10300 [metI] + K4H28_10305 [metQ] (relation type not given).
  Sucrose/Maltose/alpha,alpha-Trehalose is linked to K4H28_11895 [msmX] (relation type not given).
  Dipeptide/Heme/5-Aminolevulinate is linked to the complex of K4H28_13830 [dppF] + K4H28_13825 [dppD] + K4H28_13820 [dppC] + K4H28_13815 [dppB] + K4H28_13810 [dppA] (relation type not given).
  alpha,alpha-Trehalose/Maltose is linked to ugpC (relation type not given).
  Cellobiose is linked to K4H28_11895 [msmX] (relation type not given).
  Chitobiose is linked to the complex of K4H28_10130 [chiG] + K4H28_10135 [chiF] + K4H28_10140 [chiE]/K4H28_14020 [chiE] (relation type not given).
  alpha-1,5-L-Arabinobiose/alpha-1,5-L-Arabinotriose/alpha-1,5-L-Arabinotetraose is linked to K4H28_11895 [msmX] (relation type not given).
  Chitobiose is linked to K4H28_11895 [msmX] (relation type not given).
  Phospholipid is linked to the complex of K4H28_11315 [mlaF]/K4H28_12870 [mlaF]/K4H28_07215 [mlaF] + mlaE/K4H28_11310 [mlaE]/K4H28_07220 [mlaE] + K4H28_12885 [mlaC] + mlaD/K4H28_07210 [mlaD]/K4H28_11320 [mlaD] + K4H28_12890 [mlaB] (relation type not given).
  Coelichelin/Fe-enterobactin is linked to the complex of K4H28_04875 [fepD] + K4H28_04885 [fepC] (relation type not given).
  D-Glucose/D-Mannose is linked to the complex of K4H28_11895 [msmX] + K4H28_11900 [gtsC] + K4H28_11905 [gtsB] + K4H28_11910 [gtsA] (relation type not given).
  AI-2/D-Ribose/D-Xylose is linked to the complex of K4H28_01545 [rbsA]/K4H28_02005 [rbsA] + rbsC/K4H28_01550 [rbsC] + rbsB/K4H28_01540 [rbsB] (relation type not given).

[Genes]
  K4H28_08495: sulfate ABC transporter substrate-binding protein [K02048]
  K4H28_08490: sulfate ABC transporter substrate-binding protein [K23163]
  cysT (K4H28_08500): sulfate ABC transporter permease subunit CysT [K02046]
  cysW (K4H28_08505): sulfate ABC transporter permease subunit CysW [K02047]
  K4H28_08510: sulfate ABC transporter ATP-binding protein [K02045; EC 7.3.2.3]
  modA (K4H28_11630): molybdate ABC transporter substrate-binding protein [K02020]
  modB (K4H28_11640): molybdate ABC transporter permease subunit [K02018]
  K4H28_11645: ATP-binding cassette domain-containing protein [K02017; EC 7.3.2.5]
  K4H28_07530: extracellular solute-binding protein [K02012]
  K4H28_07525: iron ABC transporter permease [K02011]
  K4H28_07520: ABC transporter ATP-binding protein [K02010; EC 7.2.2.7]
  K4H28_00535: spermidine/putrescine ABC transporter substrate-binding protein [K11069]
  K4H28_00530: ABC transporter permease [K11070]
  K4H28_00525: ABC transporter permease [K11071]
  K4H28_00520: ABC transporter ATP-binding protein [K11072; EC 7.6.2.11]
  ugpC (K4H28_02960): sn-glycerol-3-phosphate ABC transporter ATP-binding protein UgpC [K10111; EC 7.5.2.-]
  ugpC (K4H28_10125): sn-glycerol-3-phosphate ABC transporter ATP-binding protein UgpC [K10111; EC 7.5.2.-]
  K4H28_11895: ABC transporter ATP-binding protein [K10112; EC 7.5.2.-]
  K4H28_02975: ABC transporter substrate-binding protein [K10117]
  K4H28_02970: sugar ABC transporter permease [K10118]
  K4H28_02965: carbohydrate ABC transporter permease [K10119]
  K4H28_10140: extracellular solute-binding protein [K17244]
  K4H28_14020: extracellular solute-binding protein [K17244]
  K4H28_10135: sugar ABC transporter permease [K17245]
  K4H28_10130: carbohydrate ABC transporter permease [K17246]
  K4H28_12885: ABC transporter substrate-binding protein [K07323]
  mlaD (K4H28_12880): outer membrane lipid asymmetry maintenance protein MlaD [K02067]
  K4H28_07210: MlaD family protein [K02067]
  K4H28_11320: MlaD family protein [K02067]
  K4H28_11310: MlaE family lipid ABC transporter permease subunit [K02066]
  mlaE (K4H28_12875): lipid asymmetry maintenance ABC transporter permease subunit MlaE [K02066]
  K4H28_07220: ABC transporter permease [K02066]
  K4H28_12890: STAS domain-containing protein [K07122]
  K4H28_11315: ATP-binding cassette domain-containing protein [K02065]
  K4H28_12870: ABC transporter ATP-binding protein [K02065]
  K4H28_07215: hypothetical protein [K02065]
  K4H28_11910: ABC transporter substrate-binding protein [K17315]
  K4H28_11905: sugar ABC transporter permease [K17316]
  K4H28_11900: carbohydrate ABC transporter permease [K17317]
  rbsB (K4H28_01995): ribose ABC transporter substrate-binding protein RbsB [K10439]
  K4H28_01540: substrate-binding domain-containing protein [K10439]
  K4H28_01550: ABC transporter permease [K10440]
  rbsC (K4H28_02000): ribose ABC transporter permease [K10440]
  K4H28_01545: sugar ABC transporter ATP-binding protein [K10441; EC 7.5.2.7]
  K4H28_02005: sugar ABC transporter ATP-binding protein [K10441; EC 7.5.2.7]
  rbsD (K4H28_02010): D-ribose pyranase [K06726; EC 5.4.99.62]
  pstS (K4H28_04220): phosphate ABC transporter substrate-binding protein PstS [K02040]
  pstC (K4H28_04215): phosphate ABC transporter permease subunit PstC [K02037]
  pstA (K4H28_04210): phosphate ABC transporter permease PstA [K02038]
  pstB (K4H28_04205): phosphate ABC transporter ATP-binding protein PstB [K02036; EC 7.3.2.1]
  phnD (K4H28_08725): phosphate/phosphite/phosphonate ABC transporter substrate-binding protein [K02044]
  K4H28_04015: glutamate/aspartate ABC transporter substrate-binding protein [K10001]
  K4H28_04005: ABC transporter permease subunit [K10002]
  K4H28_04010: amino acid ABC transporter permease [K10003]
  K4H28_04000: amino acid ABC transporter ATP-binding protein [K10004; EC 7.4.2.1]
  K4H28_05420: branched-chain amino acid ABC transporter substrate-binding protein [K01999]
  K4H28_14410: branched-chain amino acid ABC transporter substrate-binding protein [K01999]
  K4H28_08020: branched-chain amino acid ABC transporter permease [K01997]
  K4H28_08015: ABC transporter ATP-binding protein [K01998]
  K4H28_08010: ABC transporter ATP-binding protein [K01995]
  K4H28_08005: ABC transporter ATP-binding protein [K01996]
  K4H28_10305: MetQ/NlpA family ABC transporter substrate-binding protein [K02073]
  K4H28_10300: ABC transporter permease [K02072]
  K4H28_10295: methionine ABC transporter ATP-binding protein [K02071]
  K4H28_13810: ABC transporter substrate-binding protein [K12368]
  K4H28_13815: ABC transporter permease subunit [K12369]
  K4H28_13820: ABC transporter permease subunit [K12370]
  K4H28_13825: ATP-binding cassette domain-containing protein [K12371]
  K4H28_13830: ABC transporter ATP-binding protein [K12372]
  K4H28_08320: extracellular solute-binding protein [K13893]
  K4H28_08310: ABC transporter permease subunit [K13894]
  K4H28_08305: ABC transporter permease [K13895]
  K4H28_05605: dipeptide ABC transporter ATP-binding protein [K13896]
  K4H28_04875: iron ABC transporter permease [K23186]
  K4H28_04885: ABC transporter ATP-binding protein [K23188; EC 7.2.2.17, 7.2.2.-]
  K4H28_06505: lipoprotein-releasing ABC transporter permease subunit [K09808]
  lolD (K4H28_06500): lipoprotein-releasing ABC transporter ATP-binding protein LolD [K09810; EC 7.6.2.-]
  ccmC (K4H28_13220): heme ABC transporter permease CcmC [K02195]
  ccmB (K4H28_13215): heme exporter protein CcmB [K02194]
  ccmA (K4H28_13210): cytochrome c biogenesis heme-transporting ATPase CcmA [K02193; EC 7.6.2.5]
  lptF (K4H28_11670): LPS export ABC transporter permease LptF [K07091]
  lptG (K4H28_11665): LPS export ABC transporter permease LptG [K11720]
  lptB (K4H28_02685): LPS export ABC transporter ATP-binding protein [K06861; EC 7.5.2.5]
  ftsX (K4H28_16315): permease-like cell division protein FtsX [K09811]
  ftsE (K4H28_16310): cell division ATP-binding protein FtsE [K09812]
  msbA (K4H28_16420): lipid A export permease/ATP-binding protein MsbA [K11085; EC 7.5.2.6]
  K4H28_06775: ABC transporter ATP-binding protein/permease [K24821]
  K4H28_05170: ABC transporter ATP-binding protein/permease [K18893]
  K4H28_16150: type I secretion system permease/ATPase [K12541]
  K4H28_11750: type I secretion system permease/ATPase [K12541]
  K4H28_13960: MacB family efflux pump subunit [K05685; EC 7.6.2.-]
  K4H28_09405: ABC transporter ATP-binding protein/permease [K02471]

[Compounds on the reference map, across all species]
Orthophosphate; L-Glutamate; D-Glucose; Heme; Manganese; Glycine; Zinc cation; L-Alanine; L-Lysine; L-Aspartate; Glutathione; Sulfate; L-Arginine; L-Glutamine; L-Serine; Copper; L-Ornithine; L-Phenylalanine; Urea; Nitrite; Sucrose; sn-Glycerol 3-phosphate; D-Fructose; Oligopeptide; Dipeptide; Choline; Glycerol; Biotin; D-Ribose; L-Leucine; Putrescine; L-Histidine; myo-Inositol; N-Acetyl-D-glucosamine; L-Proline; L-Amino acid; D-Mannose; Cobalt ion; D-Xylose; L-Valine; Cellobiose; L-Threonine; Maltose; Adenosine; Lactose; Nitrate; Taurine; Riboflavin; L-Arabinose; HCO3-; Nickel; Inosine; Uridine; Spermidine; Thiosulfate; Deoxyguanosine; D-Galacturonate; Lipopolysaccharide; Thiamine; Xylitol; Guanosine; Mannitol; L-Isoleucine; 5-Aminolevulinate; Pectate; Cytidine; Carnitine; L-Cystine; Raffinose; Erythritol; Deoxyuridine; Deoxyadenosine; Betaine; D-Sorbitol; D-Methionine; Phospholipid; Deoxycytidine; Choline sulfate; Cyclomaltodextrin; alpha,alpha-Trehalose; Orthophosphoric monoester; Hydroxyproline; Inositol 1-phosphate; 4-Trimethylammoniobutanoate; 4-Amino-5-hydroxymethyl-2-methylpyrimidine; Sodium cation; Cyanate; D-Allose; Phthalate; Xylobiose; Bacitracin; Chitobiose; Nopaline; D-Rhamnose; Xanthosine; Lipoprotein; Maltotriose; Maltodextrin; Oleandomycin; Isomaltotriose; Digalacturonate; 2-Aminoethylphosphonate; Galactose oligosaccharide; Methyl beta-D-galactoside; (E)-4-(Trimethylammonio)but-2-enoate; Octopine; Ciprofloxacin; Melibiose; Deoxyinosine; Vitamin B12; Fe(III)hydroxamate; Fe(III)dicitrate; Fe-enterobactin; Molybdate; Norfloxacin; Capsular polysaccharide; Lipo-oligosaccharide; Teichoic acid; Hemine; Sparfloxacin; Moxifloxacin; Polymyxin B; Colistin sulfate; Fe2+; Fe3+; Alkanesulfonate; Coelichelin; AI-2; Mannopine; Nickel(2+); N-Formyl-4-amino-5-aminomethyl-2-methylpyrimidine; alpha-1,5-L-Arabinobiose; alpha-1,5-L-Arabinotriose; alpha-1,5-L-Arabinotetraose; Aldotetraouronic acid; Tungstate; D-Galactofuranose; S-Methyl-L-cysteine; Maltotetraose
